Organism: Cannabis sativa Purple Kush
Source: Csativa_pkCyc enzyme list, placed on PMN pathways by enzyme name (computationally predicted pathway/genome database)

Steps:
1. an oxidized electron carrier + glycolate => a reduced two electron carrier + glyoxylate (EC 1.1.99.14)
   enzyme: glycolate dehydrogenase, encoded by PK02260.1, PK11560.1, PK24813.1, PK24041.1, PK25655.1, PK23702.1, PK16921.1, PK17398.1, PK01507.1
2. acetyl-CoA + H2O + glyoxylate => H+ + (S)-malate + coenzyme A (EC 2.3.3.9)
   enzyme: malate synthase A, encoded by PK24781.1, PK26960.1

Genes (11): PK02260.1, PK11560.1, PK24813.1, PK24041.1, PK25655.1, PK23702.1, PK16921.1, PK17398.1, PK01507.1, PK24781.1, PK26960.1

The pathway described above is: glycolate and glyoxylate degradation II

Identifier: GLYOXDEG-PWY
Synonyms: glyoxylate degradation
Pathway class: Glycolate Degradation
Evidence in the reference record: experimental

Summary (from the reference record of this pathway):
General background: Glycolate as an intermediate of the photorespiration pathway as well as glyoxylate an compound involved in the glyoxylate cycle are compounds that can branch off from those pathways. Both compounds are recycled as carbon and energy source in the glycolate and glyoxylate degradation (this pathway) which channels the metabolism towards the TCA cycle II (plants and fungi), the central component of carbohydrate metabolism. About the pathway: The two reactions of this pathway are embedded in other pathways as well (see photorespiration, glyoxylate cycle). The first step is catalyzed by glycolate dehydrogenase, the enzyme that oxidizes glycolate and forms glyoxylate. It has not been ruled out that the enzyme might be involved in other catalytic activities in vivo as well [PMID 14966218]. The second step is carried out by malate synthase, one of the key enzymes in the glyoxylate cycle. The enzyme has been identified in Arabidopsis and shown to be partially dispensable for lipid utilization and gluconeogenesis in Arabidopsis seedlings [PMID 15272001]. Usually the enzyme participates in storage lipid mobilization in germinating seeds and seedlings of higher plants by catalyzing the condensation of glyoxylate and acetyl coenzyme A to form malate [PMID 2914930].
